MapMan bin: Protein homeostasis > proteolysis > cysteine-type peptidase activities > C1-class protease (Papain)
Species: Zea mays
Database: MapMan bin assignment (PLAZA 5.0)
Identifier: 19.4.1.1
Parent bin: Protein homeostasis > proteolysis > cysteine-type peptidase activities

Genes assigned to this bin (31):
LOC100037824, LOC100191602, LOC100191670, LOC100273000, LOC100273952, LOC100274134, LOC100282514, LOC100283284, LOC100283433, LOC100283748, LOC100283781, LOC100283826, LOC100283896, LOC100284926, LOC103629966, LOC103634895, LOC103638252, LOC103638253, LOC103641507, LOC103646785, LOC103646791, LOC103646794, LOC103647465, LOC107546781, LOC118472242,
LOC542451, LOC542701, Zm00001eb039650, Zm00001eb252670, Zm00001eb380290, Zm00001eb441420
